Organism: Neobacillus notoginsengisoli. Proteins placed by automatic annotation (unreviewed entries).

Sub-pathway: D-xylulose 5-phosphate from L-arabinose (bacterial route)
Step 1 of 3: L-arabinose isomerase (EC 5.3.1.4). Genes: araA (D1B31_04110, A0A417YZ28)
  beta-L-arabinopyranose = L-ribulose [RHEA:14821]
Step 2 of 3: ribulokinase (EC 2.7.1.16). Genes: araB (D1B31_04115, A0A417YYG4)
  D-ribulose + ATP = D-ribulose 5-phosphate + ADP + H(+) [RHEA:17601]
  L-ribulose + ATP = L-ribulose 5-phosphate + ADP + H(+) [RHEA:22072]
Step 2 of 3: ribulokinase (EC 2.7.1.16). Genes: araB (D1B31_20890, A0A417YIN9)
  L-ribulose + ATP = L-ribulose 5-phosphate + ADP + H(+) [RHEA:22072]
  D-ribulose + ATP = D-ribulose 5-phosphate + ADP + H(+) [RHEA:17601]

Pathway: L-arabinose degradation via L-ribulose (carbohydrate degradation) in Neobacillus notoginsengisoli.
